Protein export - Actinomadura sp. WMMB 499
KEGG pathway actw03060
Organism: Actinomadura sp. WMMB 499 (Prokaryotes > Bacteria > Actinomycetota > Actinomadura)
Projected from a reference pathway through KEGG orthologs, so not all of it need apply to this organism.
Class: Genetic Information Processing > Folding, sorting and degradation

The protein export is the active transport of proteins from the cytoplasm to the exterior of the cell, or to the periplasmic compartment in Gram-negative bacteria. The sec dependent pathway is the general protein export system that transports newly synthesized proteins into or across the cell membrane. The translocation channel is formed from a conserved trimeric membrane protein complex, called the Sec61/SecY complex. The twin-arginine translocation (Tat) pathway is another protein transport system that transports folded proteins in bacteria, archaea, and chloroplasts. Many Tat systems comprise three functionally different membrane proteins, TatA, TatB, and TatC, but TatA and TatE seem to have overlapping functions, with TatA having by far the more important role.

Genes
* tatC (F7P10_00580): twin-arginine translocase subunit TatC [K03118]
* tatA (F7P10_00585): twin-arginine translocase TatA/TatE family subunit [K03116]
* secG (F7P10_01445): preprotein translocase subunit SecG [K03075]
* F7P10_02625: ArsA family ATPase [K01551; EC 7.3.2.7, 7.3.-.-]
* F7P10_08910: preprotein translocase subunit SecB [K03071]
* yidC (F7P10_20570): membrane protein insertase YidC [K03217]
* ffs (F7P10_21155): signal recognition particle sRNA small type [K01983]
* secE (F7P10_24820): preprotein translocase subunit SecE [K03073]
* secY (F7P10_25090): preprotein translocase subunit SecY [K03076]
* secA (F7P10_25770): preprotein translocase subunit SecA [K03070; EC 7.4.2.8]
* F7P10_27325: preprotein translocase subunit SecY [K03076]
* F7P10_31385: sec-independent protein translocase protein TatB [K03117]
* ftsY (F7P10_33815): signal recognition particle-docking protein FtsY [K03110]
* F7P10_33835: signal recognition particle protein [K03106; EC 3.6.5.4]
* lepB (F7P10_33865): signal peptidase I [K03100; EC 3.4.21.89]
* secD (F7P10_35630): protein translocase subunit SecD [K12257]
* F7P10_37110: signal peptidase II [K03101; EC 3.4.23.36]
* yajC (F7P10_40200): preprotein translocase subunit YajC [K03210]
* secD (F7P10_40205): protein translocase subunit SecD [K03072]
* secF (F7P10_40210): protein translocase subunit SecF [K03074]
